A KEGG organism pathway
Organism: Crenobacter cavernae (Prokaryotes > Bacteria > Betaproteobacteria > Crenobacter)
Derived from the reference map by orthology, which does not show that the pathway is active here.

Genes
DWG20_09780: 30S ribosomal protein S1 [K02945]
rpsB (DWG20_11845): 30S ribosomal protein S2 [K02967]
DWG20_03485: 30S ribosomal protein S3 [K02982]
DWG20_03390: 30S ribosomal protein S4 [K02986]
DWG20_03430: 30S ribosomal protein S5 [K02988]
DWG20_01835: 30S ribosomal protein S6 [K02990]
DWG20_03535: 30S ribosomal protein S7 [K02992]
DWG20_03445: 30S ribosomal protein S8 [K02994]
DWG20_08310: 30S ribosomal protein S9 [K02996]
DWG20_03520: 30S ribosomal protein S10 [K02946]
DWG20_03395: 30S ribosomal protein S11 [K02948]
DWG20_03540: 30S ribosomal protein S12 [K02950]
DWG20_03400: 30S ribosomal protein S13 [K02952]
DWG20_03450: 30S ribosomal protein S14 [K02954]
DWG20_13840: 30S ribosomal protein S15 [K02956]
DWG20_08410: 30S ribosomal protein S16 [K02959]
DWG20_03470: 30S ribosomal protein S17 [K02961]
rpsR (DWG20_01825): 30S ribosomal protein S18 [K02963]
DWG20_03495: 30S ribosomal protein S19 [K02965]
DWG20_01995: 30S ribosomal protein S20 [K02968]
DWG20_02320: 30S ribosomal protein S21 [K02970]
DWG20_03570: 50S ribosomal protein L1 [K02863]
DWG20_03500: 50S ribosomal protein L2 [K02886]
DWG20_03515: 50S ribosomal protein L3 [K02906]
DWG20_03510: 50S ribosomal protein L4 [K02926]
DWG20_03455: 50S ribosomal protein L5 [K02931]
DWG20_03440: 50S ribosomal protein L6 [K02933]
DWG20_03555: 50S ribosomal protein L7/L12 [K02935]
DWG20_01820: 50S ribosomal protein L9 [K02939]
DWG20_03560: 50S ribosomal protein L10 [K02864]
rplK (DWG20_03575): 50S ribosomal protein L11 [K02867]
DWG20_08305: 50S ribosomal protein L13 [K02871]
DWG20_03465: 50S ribosomal protein L14 [K02874]
DWG20_03420: 50S ribosomal protein L15 [K02876]
DWG20_03480: 50S ribosomal protein L16 [K02878]
DWG20_03380: 50S ribosomal protein L17 [K02879]
DWG20_03435: 50S ribosomal protein L18 [K02881]
DWG20_08425: 50S ribosomal protein L19 [K02884]
DWG20_00425: 50S ribosomal protein L20 [K02887]
rplU (DWG20_07520): 50S ribosomal protein L21 [K02888]
rplV (DWG20_03490): 50S ribosomal protein L22 [K02890]
DWG20_03505: 50S ribosomal protein L23 [K02892]
DWG20_03460: 50S ribosomal protein L24 [K02895]
DWG20_07780: 50S ribosomal protein L25/general stress protein Ctc [K02897]
DWG20_07525: 50S ribosomal protein L27 [K02899]
DWG20_09490: 50S ribosomal protein L28 [K02902]
DWG20_03475: 50S ribosomal protein L29 [K02904]
DWG20_03425: 50S ribosomal protein L30 [K02907]
DWG20_10445: 50S ribosomal protein L31 [K02909]
DWG20_09700: 50S ribosomal protein L32 [K02911]
rpmG (DWG20_09495): 50S ribosomal protein L33 [K02913]
DWG20_06095: 50S ribosomal protein L34 [K02914]
DWG20_00430: 50S ribosomal protein L35 [K02916]
DWG20_03405: 50S ribosomal protein L36 [K02919]

The pathway described above: Ribosome - Crenobacter cavernae
KEGG pathway ccah03010
Class: Genetic Information Processing > Translation
